L-histidine biosynthesis in Paenibacillus thalictri

Class: Amino-acid biosynthesis. Proteins placed by automatic annotation (unreviewed entries).

Sub-pathway: L-histidine from 5-phospho-alpha-D-ribose 1-diphosphate
Step 1 of 9: ATP phosphoribosyltransferase (EC 2.4.2.17). Genes: hisG (EYB31_35200, A0A4Q9DEA6)
  1-(5-phospho-beta-D-ribosyl)-ATP + diphosphate = 5-phospho-alpha-D-ribose 1-diphosphate + ATP [RHEA:18473]
Step 3 of 9: phosphoribosyl-AMP cyclohydrolase (EC 3.5.4.19); phosphoribosyl-ATP diphosphatase (EC 3.6.1.31). Genes: hisI (EYB31_35175, A0A4Q9DEA0)
  1-(5-phospho-beta-D-ribosyl)-5'-AMP + H2O = 1-(5-phospho-beta-D-ribosyl)-5-[(5-phospho-beta-D-ribosylamino)methylideneamino]imidazole-4-carboxamide [RHEA:20049]
  1-(5-phospho-beta-D-ribosyl)-ATP + H2O = 1-(5-phospho-beta-D-ribosyl)-5'-AMP + diphosphate + H(+) [RHEA:22828]
Step 5 of 9: imidazole glycerol-phosphate synthase (EC 4.3.2.10). Genes: hisF (EYB31_35180, A0A4Q9DFW5), hisF (EYB31_39305, A0A4V2J2Y6)
  5-[(5-phospho-1-deoxy-D-ribulos-1-ylimino)methylamino]-1-(5-phospho-beta-D-ribosyl)imidazole-4-carboxamide + L-glutamine = D-erythro-1-(imidazol-4-yl)glycerol 3-phosphate + 5-amino-1-(5-phospho-beta-D-ribosyl)imidazole-4-carboxamide + L-glutamate + H(+) [RHEA:24793]
Step 5 of 9: imidazole glycerol-phosphate synthase (EC 4.3.2.10); glutaminase (EC 3.5.1.2). Genes: hisH (EYB31_39310, A0A4Q9DEF3), hisH (EYB31_35185, A0A4Q9DF28)
  5-[(5-phospho-1-deoxy-D-ribulos-1-ylimino)methylamino]-1-(5-phospho-beta-D-ribosyl)imidazole-4-carboxamide + L-glutamine = D-erythro-1-(imidazol-4-yl)glycerol 3-phosphate + 5-amino-1-(5-phospho-beta-D-ribosyl)imidazole-4-carboxamide + L-glutamate + H(+) [RHEA:24793]
  L-glutamine + H2O = L-glutamate + NH4(+) [RHEA:15889]
Step 6 of 9: imidazoleglycerol-phosphate dehydratase (EC 4.2.1.19). Genes: hisB (EYB31_35190, A0A4Q9DE75)
  D-erythro-1-(imidazol-4-yl)glycerol 3-phosphate = 3-(imidazol-4-yl)-2-oxopropyl phosphate + H2O [RHEA:11040]
Step 7 of 9: histidinol-phosphate transaminase (EC 2.6.1.9). Genes: hisC (EYB31_08960, A0A4Q9DUV4), hisC (EYB31_04000, A0A4Q9DYS0)
  L-histidinol phosphate + 2-oxoglutarate = 3-(imidazol-4-yl)-2-oxopropyl phosphate + L-glutamate [RHEA:23744]
Step 8 of 9: histidinol-phosphatase (EC 3.1.3.15). Genes: EYB31_25355 (A0A4Q9DJR9), EYB31_21960 (A0A4Q9DNP4), EYB31_12015 (A0A4Q9DQR2), EYB31_02280 (A0A4Q9E152), hisJ (EYB31_01555, A0A4Q9E264)
  L-histidinol phosphate + H2O = L-histidinol + phosphate [RHEA:14465]
Step 9 of 9: histidinol dehydrogenase (EC 1.1.1.23). Genes: hisD (EYB31_35195, A0A4Q9DHM9)
  L-histidinol + 2 NAD(+) + H2O = L-histidine + 2 NADH + 3 H(+) [RHEA:20641]

Not placed at a step:
Other members. Genes: hisZ (EYB31_35205, A0A4Q9DGW9)
